Organism: Populus trichocarpa
Source: PlantGSEA

Genes (3):
- Potri.004G211600
- Potri.008G039100
- Potri.010G223100

Gene list: KEGG_UBIQUITIN-LIKE_PROTEIN_5
ubiquitin-like protein 5
